EMBL GEMs Nesterenkonia jeotgali CD08 7: Glycerophospholipid metabolism
Organism: Nesterenkonia jeotgali CD08 7
83 reactions and 13 genes.
The model file names no subsystems; reactions are grouped by the subsystem or pathway that their identifiers have in BiGG, VMH, KEGG or MetaCyc, so a group may be only a fragment of its pathway.

- 2-Acyl-sn-glycero-3-phosphoethanolamine (n-C16:0) + ATP + Hexadecanoate (n-C16:0) -> AMP + Phosphatidylethanolamine (dihexadecanoyl, n-C16:0) + Diphosphate in the cytosol. 2-acyl-glycerophospho-ethanolamine acyltransferase (n-C16:0) (EC 2.3.1.40), no gene assigned.
- H+ + Octadecanoyl-ACP (n-C18:0ACP) + Phosphate -> Acyl carrier protein + Octadecanoyl-phosphate (n-C18:0) in the cytosol. Acyl-(acyl carrier protein):phosphate acyltransferase (C18:0), no gene assigned.
- H2O + Octadecanoyl-phosphate (n-C18:0) -> 2 H+ + Octadecanoate (n-C18:0) + Phosphate in the cytosol. Acylphosphatase (C18:0), encoded by WP_083504783.1.
- 2-Acyl-sn-glycero-3-phosphoethanolamine (n-C18:0) + ATP + Octadecanoate (n-C18:0) -> AMP + Phosphatidylethanolamine (dioctadecanoyl, n-C18:0) + Diphosphate in the cytosol. 2-acyl-glycerophospho-ethanolamine acyltransferase (n-C18:0) (EC 2.3.1.40), no gene assigned.
- H+ + Cis-octadec-11-enoyl-[acyl-carrier protein] (n-C18:1) + Phosphate -> Acyl carrier protein + Octadecanoyl-phosphate (n-C18:1) in the cytosol. Acyl-(acyl carrier protein):phosphate acyltransferase (C18:1), no gene assigned.
- H2O + Octadecanoyl-phosphate (n-C18:1) -> 2 H+ + Octadecenoate (n-C18:1) + Phosphate in the cytosol. Acylphosphatase (C18:1), encoded by WP_083504783.1.
- 2-Acyl-sn-glycero-3-phosphoethanolamine (n-C18:1) + ATP + Octadecenoate (n-C18:1) -> AMP + Phosphatidylethanolamine (dioctadec-11-enoyl, n-C18:1) + Diphosphate in the cytosol. 2-acyl-glycerophospho-ethanolamine acyltransferase (n-C18:1), no gene assigned.
- 1,2-Diacyl-sn-glycerol (didodecanoyl, n-C12:0) + ATP -> ADP + H+ + 1,2-didodecanoyl-sn-glycerol 3-phosphate in the cytosol. Diacylglycerol kinase (n-C12:0), encoded by WP_083504662.1.
- CTP + H+ + 1,2-didodecanoyl-sn-glycerol 3-phosphate -> CDP-1,2-didodecanoylglycerol + Diphosphate in the cytosol. CDP-diacylglycerol synthetase (n-C12:0) (EC 2.7.7.41), no gene assigned.
- CDP-1,2-didodecanoylglycerol + Glycerol 3-phosphate -> CMP + H+ + Phosphatidylglycerophosphate (didodecanoyl, n-C12:0) in the cytosol. Phosphatidylglycerol synthase (n-C12:0) (EC 2.7.8.5), encoded by WP_058888498.1.
- H2O + Phosphatidylglycerophosphate (didodecanoyl, n-C12:0) -> Phosphatidylglycerol (didodecanoyl, n-C12:0) + Phosphate in the cytosol. Phosphatidylglycerol phosphate phosphatase (n-C14:0) (EC 3.1.3.27), no gene assigned.
- 1,2-Diacyl-sn-glycerol (ditetradecanoyl, n-C14:0) + ATP -> ADP + H+ + 1,2-ditetradecanoyl-sn-glycerol 3-phosphate in the cytosol. Diacylglycerol kinase (n-C14:0), encoded by WP_083504662.1.
- CTP + H+ + 1,2-ditetradecanoyl-sn-glycerol 3-phosphate -> CDP-1,2-ditetradecanoylglycerol + Diphosphate in the cytosol. CDP-diacylglycerol synthetase (n-C14:0) (EC 2.7.7.41), no gene assigned.
- CDP-1,2-ditetradecanoylglycerol + Glycerol 3-phosphate -> CMP + H+ + Phosphatidylglycerophosphate (ditetradecanoyl, n-C14:0) in the cytosol. Phosphatidylglycerol synthase (n-C14:0), encoded by WP_058888498.1.
- H2O + Phosphatidylglycerophosphate (ditetradecanoyl, n-C14:0) -> Phosphatidylglycerol (ditetradecanoyl, n-C14:0) + Phosphate in the cytosol. Phosphatidylglycerol phosphate phosphatase (n-C14:0), no gene assigned.
- 1,2-Diacyl-sn-glycerol (ditetradec-7-enoyl, n-C14:1) + ATP -> ADP + H+ + 1,2-ditetradec-7-enoyl-sn-glycerol 3-phosphate in the cytosol. Diacylglycerol kinase (n-C14:1), encoded by WP_083504662.1.
- CTP + H+ + 1,2-ditetradec-7-enoyl-sn-glycerol 3-phosphate -> CDP-1,2-ditetradec-7-enoylglycerol + Diphosphate in the cytosol. CDP-diacylglycerol synthetase (n-C14:1) (EC 2.7.7.41), no gene assigned.
- CDP-1,2-ditetradec-7-enoylglycerol + Glycerol 3-phosphate -> CMP + H+ + Phosphatidylglycerophosphate (ditetradec-7-enoyl, n-C14:1) in the cytosol. Phosphatidylglycerol synthase (n-C14:1), encoded by WP_058888498.1.
- H2O + Phosphatidylglycerophosphate (ditetradec-7-enoyl, n-C14:1) -> Phosphatidylglycerol (ditetradec-7-enoyl, n-C14:1) + Phosphate in the cytosol. Phosphatidylglycerol phosphate phosphatase (n-C14:1), no gene assigned.
- 1,2-Diacyl-sn-glycerol (dihexadecanoyl, n-C16:0) + ATP -> ADP + H+ + 1,2-dihexadecanoyl-sn-glycerol 3-phosphate in the cytosol. Diacylglycerol kinase (n-C16:0) (EC 2.7.1.107), encoded by WP_083504662.1.
- CTP + H+ + 1,2-dihexadecanoyl-sn-glycerol 3-phosphate -> CDP-1,2-dihexadecanoylglycerol + Diphosphate in the cytosol. CDP-diacylglycerol synthetase (n-C16:0) (EC 2.7.7.41), encoded by WP_058888505.1.
- CDP-1,2-dihexadecanoylglycerol + Glycerol 3-phosphate -> CMP + H+ + Phosphatidylglycerophosphate (dihexadecanoyl, n-C16:0) in the cytosol. Phosphatidylglycerol synthase (n-C16:0) (EC 2.7.8.5), encoded by WP_058888498.1 or WP_058888599.1.
- H2O + Phosphatidylglycerophosphate (dihexadecanoyl, n-C16:0) -> Phosphatidylglycerol (dihexadecanoyl, n-C16:0) + Phosphate in the cytosol. Phosphatidylglycerol phosphate phosphatase (n-C16:0) (EC 3.1.3.27), no gene assigned.
- 1,2-Diacyl-sn-glycerol (dihexadec-9-enoyl, n-C16:1) + ATP -> ADP + H+ + 1,2-dihexadec-9-enoyl-sn-glycerol 3-phosphate in the cytosol. Diacylglycerol kinase (n-C16:1), encoded by WP_083504662.1.
- CTP + H+ + 1,2-dihexadec-9-enoyl-sn-glycerol 3-phosphate -> CDP-1,2-dihexadec-9-enoylglycerol + Diphosphate in the cytosol. CDP-diacylglycerol synthetase (n-C16:1) (EC 2.7.7.41), no gene assigned.
- CDP-1,2-dihexadec-9-enoylglycerol + Glycerol 3-phosphate -> CMP + H+ + Phosphatidylglycerophosphate (dihexadec-9-enoyl, n-C16:1) in the cytosol. Phosphatidylglycerol synthase (n-C16:1) (EC 2.7.8.5), encoded by WP_058888498.1.
- H2O + Phosphatidylglycerophosphate (dihexadec-9-enoyl, n-C16:1) -> Phosphatidylglycerol (dihexadec-9-enoyl, n-C16:1) + Phosphate in the cytosol. Phosphatidylglycerol phosphate phosphatase (n-C16:1) (EC 3.1.3.27), no gene assigned.
- CDP-1,2-dihexadec-9-enoylglycerol + L-Serine -> CMP + H+ + Phosphatidylserine (dihexadec-9-enoyl, n-C16:1) in the cytosol. Phosphatidylserine syntase (n-C16:1) (EC 2.7.8.8), no gene assigned.
- H+ + Phosphatidylserine (dihexadec-9-enoyl, n-C16:1) -> CO2 + Phosphatidylethanolamine (dihexadec-9enoyl, n-C16:1) in the cytosol. Phosphatidylserine decarboxylase (n-C16:1) (EC 4.1.1.65), no gene assigned.
- 1,2-Diacyl-sn-glycerol (dioctadec-11-enoyl, n-C18:1) + ATP -> ADP + H+ + 1,2-dioctadec-11-enoyl-sn-glycerol 3-phosphate in the cytosol. Diacylglycerol kinase (n-C18:1), encoded by WP_083504662.1.
- CTP + H+ + 1,2-dioctadec-11-enoyl-sn-glycerol 3-phosphate -> CDP-1,2-dioctadec-11-enoylglycerol + Diphosphate in the cytosol. CDP-diacylglycerol synthetase (n-C18:1) (EC 2.7.7.41), no gene assigned.
- CDP-1,2-dioctadec-11-enoylglycerol + Glycerol 3-phosphate -> CMP + H+ + Phosphatidylglycerophosphate (dioctadec-11-enoyl, n-C18:1) in the cytosol. Phosphatidylglycerol synthase (n-C18:1) (EC 2.7.8.5), encoded by WP_058888498.1.
- H2O + Phosphatidylglycerophosphate (dioctadec-11-enoyl, n-C18:1) -> Phosphatidylglycerol (dioctadec-11-enoyl, n-C18:1) + Phosphate in the cytosol. Phosphatidylglycerol phosphate phosphatase (n-C18:1) (EC 3.1.3.27), no gene assigned.
- 2-dodecanoyl-sn-glycerol 3-phosphate + H2O -> Dodecanoate (n-C12:0) + Glycerol 3-phosphate + 2 H+ in the cytosol. Lysophospholipase L2 (2-acylglycerophosphotidate, n-C12:0) (EC 3.1.1.5), no gene assigned.
- 2-Acyl-sn-glycero-3-phosphoethanolamine (n-C12:0) + ATP + Dodecanoate (n-C12:0) -> AMP + Phosphatidylethanolamine (didodecanoyl, n-C12:0) + Diphosphate in the cytosol. 2-acyl-glycerophospho-ethanolamine acyltransferase (n-C12:0), no gene assigned.
- Dodecanoyl-ACP (n-C12:0ACP) + Glycerol 3-phosphate -> 1-dodecanoyl-sn-glycerol 3-phosphate + Acyl carrier protein in the cytosol. Glycerol-3-phosphate acyltransferase (C12:0) (EC 2.3.1.15), no gene assigned.
- 1-dodecanoyl-sn-glycerol 3-phosphate + Dodecanoyl-ACP (n-C12:0ACP) -> Acyl carrier protein + 1,2-didodecanoyl-sn-glycerol 3-phosphate in the cytosol. 1-tetradecanoyl-sn-glycerol 3-phosphate O-acyltransferase (n-C12:0) (EC 2.3.1.51), encoded by WP_058888778.1.
- Glycerol 3-phosphate + Myristoyl-ACP (n-C14:0ACP) -> 1-tetradecanoyl-sn-glycerol 3-phosphate + Acyl carrier protein in the cytosol. Glycerol-3-phosphate acyltransferase (C14:0) (EC 2.3.1.15), no gene assigned.
- 1-tetradecanoyl-sn-glycerol 3-phosphate + Myristoyl-ACP (n-C14:0ACP) -> Acyl carrier protein + 1,2-ditetradecanoyl-sn-glycerol 3-phosphate in the cytosol. 1-tetradecanoyl-sn-glycerol 3-phosphate O-acyltransferase (n-C14:0) (EC 2.3.1.51), encoded by WP_058888778.1.
- Glycerol 3-phosphate + Cis-tetradec-7-enoyl-[acyl-carrier protein] (n-C14:1) -> 1-tetradec-7-enoyl-sn-glycerol 3-phosphate + Acyl carrier protein in the cytosol. Glycerol-3-phosphate acyltransferase (C14:1) (EC 2.3.1.15), no gene assigned.
- 1-tetradec-7-enoyl-sn-glycerol 3-phosphate + Cis-tetradec-7-enoyl-[acyl-carrier protein] (n-C14:1) -> Acyl carrier protein + 1,2-ditetradec-7-enoyl-sn-glycerol 3-phosphate in the cytosol. 1-tetradec-7-enoyl-sn-glycerol 3-phosphate O-acyltransferase (n-C14:1) (EC 2.3.1.51), encoded by WP_058888778.1.
- Glycerol 3-phosphate + Palmitoyl-ACP (n-C16:0ACP) -> 1-hexadecanoyl-sn-glycerol 3-phosphate + Acyl carrier protein in the cytosol. Glycerol-3-phosphate acyltransferase (C16:0) (EC 2.3.1.15), no gene assigned.
- 1-hexadecanoyl-sn-glycerol 3-phosphate + Palmitoyl-ACP (n-C16:0ACP) -> Acyl carrier protein + 1,2-dihexadecanoyl-sn-glycerol 3-phosphate in the cytosol. 1-hexadecanoyl-sn-glycerol 3-phosphate O-acyltransferase (n-C16:0) (EC 2.3.1.51), encoded by WP_058888778.1 or WP_083504829.1.
- Glycerol 3-phosphate + Cis-hexadec-9-enoyl-[acyl-carrier protein] (n-C16:1) -> 1-hexadec-9-enoyl-sn-glycerol 3-phosphate + Acyl carrier protein in the cytosol. Glycerol-3-phosphate acyltransferase (C16:1) (EC 2.3.1.15), no gene assigned.
- 1-hexadec-9-enoyl-sn-glycerol 3-phosphate + Cis-hexadec-9-enoyl-[acyl-carrier protein] (n-C16:1) -> Acyl carrier protein + 1,2-dihexadec-9-enoyl-sn-glycerol 3-phosphate in the cytosol. 1-hexadec-7-enoyl-sn-glycerol 3-phosphate O-acyltransferase (n-C16:1) (EC 2.3.1.51), encoded by WP_058888778.1.
- Glycerol 3-phosphate + NAD+ <-> Dihydroxyacetone phosphate + H+ + NADH in the cytosol. Glycerol-3-phosphate dehydrogenase (NAD) (EC 1.1.1.94), encoded by WP_058888779.1 or WP_083504809.1.
- 2-tetradecanoyl-sn-glycerol 3-phosphate + H2O -> Glycerol 3-phosphate + 2 H+ + Tetradecanoate (n-C14:0) in the cytosol. Lysophospholipase L2 (2-acylglycerophosphotidate, n-C14:0) (EC 3.1.1.5), no gene assigned.
- 2-Acyl-sn-glycero-3-phosphoethanolamine (n-C14:0) + ATP + Tetradecanoate (n-C14:0) -> AMP + Phosphatidylethanolamine (ditetradecanoyl, n-C14:0) + Diphosphate in the cytosol. 2-acyl-glycerophospho-ethanolamine acyltransferase (n-C14:0), no gene assigned.
- 2-Acyl-sn-glycero-3-phosphoethanolamine (n-C16:1) + H2O -> Sn-Glycero-3-phosphoethanolamine + H+ + Hexadecenoate (n-C16:1) in the cytosol. Lysophospholipase L2 (2-acylglycerophosphoethanolamine, n-C16:1), no gene assigned.
- Sn-Glycero-3-phosphoethanolamine + H2O -> Ethanolamine + Glycerol 3-phosphate + H+ in the cytosol. Glycerophosphodiester phosphodiesterase (Glycerophosphoethanolamine) (EC 3.1.4.46), encoded by WP_058887952.1 or WP_083504720.1.
- H2O + Phosphatidylglycerophosphate (didodecanoyl, n-C12:0) -> Phosphatidylglycerol (didodecanoyl, n-C12:0) + Phosphate in the periplasm. Phosphatidylglycerol phosphate phosphatase (periplasm, n-C14:0) (EC 3.1.3.27), no gene assigned.
- 2 Phosphatidylglycerol (didodecanoyl, n-C12:0) <-> Cardiolipin (tetradodecanoyl, n-C12:0) + Glycerol in the periplasm. Cardiolipin synthase (periplasmic, n-C12:0), encoded by WP_058888202.1 or WP_058889305.1.
- Cardiolipin (tetradodecanoyl, n-C12:0) + H2O -> H+ + 1,2-didodecanoyl-sn-glycerol 3-phosphate + Phosphatidylglycerol (didodecanoyl, n-C12:0) in the periplasm. Cardiolipin hydrolase (periplasm, n-C12:0), no gene assigned.
- H2O + 1,2-didodecanoyl-sn-glycerol 3-phosphate -> 1,2-Diacyl-sn-glycerol (didodecanoyl, n-C12:0) + Phosphate in the periplasm. Phosphatidate phosphatase (periplasmic, n-C12:0), no gene assigned.
- H2O + 1,2-didodecanoyl-sn-glycerol 3-phosphate -> 2-dodecanoyl-sn-glycerol 3-phosphate + Dodecanoate (n-C12:0) in the periplasm. Phospholipase A1 (phosphatidate, n-C12:0) (periplasm) (EC 3.1.1.32), no gene assigned.
- 2 Phosphatidylglycerol (ditetradecanoyl, n-C14:0) <-> Cardiolipin (tetratetradecanoyl, n-C14:0) + Glycerol in the periplasm. Cardiolipin synthase (periplasmic, n-C14:0), encoded by WP_058888202.1.
- Cardiolipin (tetratetradecanoyl, n-C14:0) + H2O -> H+ + 1,2-ditetradecanoyl-sn-glycerol 3-phosphate + Phosphatidylglycerol (ditetradecanoyl, n-C14:0) in the periplasm. Cardiolipin hydrolase (periplasm, n-C14:0), no gene assigned.
- H2O + 1,2-ditetradecanoyl-sn-glycerol 3-phosphate -> 1,2-Diacyl-sn-glycerol (ditetradecanoyl, n-C14:0) + Phosphate in the periplasm. Phosphatidate phosphatase (periplasmic, n-C14:0), no gene assigned.
- H2O + 1,2-ditetradecanoyl-sn-glycerol 3-phosphate -> 2-tetradecanoyl-sn-glycerol 3-phosphate + Tetradecanoate (n-C14:0) in the periplasm. Phospholipase A1 (phosphatidate, n-C14:0) (periplasm) (EC 3.1.1.32), no gene assigned.
- 2 Phosphatidylglycerol (ditetradec-7-enoyl, n-C14:1) <-> Cardiolipin (tetratetradec-7-enoyl, n-C14:1) + Glycerol in the periplasm. Cardiolipin synthase (periplasmic, n-C14:1), encoded by WP_058888202.1.
- Cardiolipin (tetratetradec-7-enoyl, n-C14:1) + H2O -> H+ + 1,2-ditetradec-7-enoyl-sn-glycerol 3-phosphate + Phosphatidylglycerol (ditetradec-7-enoyl, n-C14:1) in the periplasm. Cardiolipin hydrolase (periplasm, n-C14:1), no gene assigned.
- H2O + 1,2-ditetradec-7-enoyl-sn-glycerol 3-phosphate -> 1,2-Diacyl-sn-glycerol (ditetradec-7-enoyl, n-C14:1) + Phosphate in the periplasm. Phosphatidate phosphatase (periplasmic, n-C14:1), no gene assigned.
- H2O + 1,2-ditetradec-7-enoyl-sn-glycerol 3-phosphate -> 1-tetradec-7-enoyl-sn-glycerol 3-phosphate + H+ + Tetradecenoate (n-C14:1) in the periplasm. Phospholipase A2 (phosphatidate, n-C14:1) (periplasm) (EC 3.1.1.4), no gene assigned.
- 1-tetradec-7-enoyl-sn-glycerol 3-phosphate + H2O -> Glycerol 3-phosphate + H+ + Tetradecenoate (n-C14:1) in the periplasm. Lysophospholipase L1 (2-acylglycerophosphotidate, n-C14:1) (periplasm) (EC 3.1.1.5), no gene assigned.
- 2 Phosphatidylglycerol (dihexadecanoyl, n-C16:0) <-> Cardiolipin (tetrahexadecanoyl, n-C16:0) + Glycerol in the periplasm. Cardiolipin synthase (periplasmic, n-C16:0), encoded by WP_058888202.1 or WP_058889305.1.
- Cardiolipin (tetrahexadecanoyl, n-C16:0) + H2O -> H+ + 1,2-dihexadecanoyl-sn-glycerol 3-phosphate + Phosphatidylglycerol (dihexadecanoyl, n-C16:0) in the periplasm. Cardiolipin hydrolase (periplasm, n-C16:0), no gene assigned.
- H2O + 1,2-dihexadecanoyl-sn-glycerol 3-phosphate -> 1,2-Diacyl-sn-glycerol (dihexadecanoyl, n-C16:0) + Phosphate in the periplasm. Phosphatidate phosphatase (periplasmic, n-C16:0) (EC 3.1.3.4), no gene assigned.
- H2O + Phosphatidylglycerol (dihexadecanoyl, n-C16:0) -> 1-Acyl-sn-glycero-3-phosphoglycerol (n-C16:0) + H+ + Hexadecanoate (n-C16:0) in the periplasm. Phospholipase A2 (phosphatidylglycerol, n-C16:0) (periplasm), no gene assigned.
- 1-Acyl-sn-glycero-3-phosphoglycerol (n-C16:0) + H2O -> Glycerophosphoglycerol + H+ + Hexadecanoate (n-C16:0) in the periplasm. Lysophospholipase L1 (2-acylglycerophosphoglycerol, n-C16:0) (periplasm), no gene assigned.
- 2 Phosphatidylglycerol (dihexadec-9-enoyl, n-C16:1) <-> Cardiolipin (tetrahexadec-9-enoyl, n-C16:1) + Glycerol in the periplasm. Cardiolipin synthase (periplasmic, n-C16:1), encoded by WP_058888202.1 or WP_058889305.1.
- Cardiolipin (tetrahexadec-9-enoyl, n-C16:1) + H2O -> H+ + 1,2-dihexadec-9-enoyl-sn-glycerol 3-phosphate + Phosphatidylglycerol (dihexadec-9-enoyl, n-C16:1) in the periplasm. Cardiolipin hydrolase (periplasm, n-C16:1), no gene assigned.
- H2O + 1,2-dihexadec-9-enoyl-sn-glycerol 3-phosphate -> 1,2-Diacyl-sn-glycerol (dihexadec-9-enoyl, n-C16:1) + Phosphate in the periplasm. Phosphatidate phosphatase (periplasmic, n-C16:1), no gene assigned.
- 2 Phosphatidylglycerol (dioctadec-11-enoyl, n-C18:1) <-> Cardiolipin (tetraoctadec-11-enoyl, n-C18:1) + Glycerol in the periplasm. Cardiolipin synthase (periplasmic, n-C18:1), encoded by WP_058888202.1 or WP_058889305.1.
- Cardiolipin (tetraoctadec-11-enoyl, n-C18:1) + H2O -> H+ + 1,2-dioctadec-11-enoyl-sn-glycerol 3-phosphate + Phosphatidylglycerol (dioctadec-11-enoyl, n-C18:1) in the periplasm. Cardiolipin hydrolase (periplasm, n-C18:1), no gene assigned.
- H2O + 1,2-dioctadec-11-enoyl-sn-glycerol 3-phosphate -> 1,2-Diacyl-sn-glycerol (dioctadec-11-enoyl, n-C18:1) + Phosphate in the periplasm. Phosphatidate phosphatase (periplasmic, n-C18:1), no gene assigned.
- H2O + Phosphatidylglycerophosphate (ditetradecanoyl, n-C14:0) -> Phosphatidylglycerol (ditetradecanoyl, n-C14:0) + Phosphate in the periplasm. Phosphatidylglycerol phosphate phosphatase (periplasm, n-C14:0), no gene assigned.
- H2O + Phosphatidylglycerophosphate (dihexadecanoyl, n-C16:0) -> Phosphatidylglycerol (dihexadecanoyl, n-C16:0) + Phosphate in the periplasm. Phosphatidylglycerol phosphate phosphatase (periplasm, n-C16:0) (EC 3.1.3.27), no gene assigned.
- H2O + Phosphatidylethanolamine (didodecanoyl, n-C12:0) -> 2-Acyl-sn-glycero-3-phosphoethanolamine (n-C12:0) + Dodecanoate (n-C12:0) + H+ in the periplasm. Phospholipase A1 (phosphatidylethanolamine, n-C12:0) (periplasm), no gene assigned.
- H2O + Phosphatidylethanolamine (ditetradecanoyl, n-C14:0) -> 2-Acyl-sn-glycero-3-phosphoethanolamine (n-C14:0) + H+ + Tetradecanoate (n-C14:0) in the periplasm. Phospholipase A1 (phosphatidylethanolamine, n-C14:0) (periplasm), no gene assigned.
- H2O + Phosphatidylethanolamine (dihexadecanoyl, n-C16:0) -> 2-Acyl-sn-glycero-3-phosphoethanolamine (n-C16:0) + H+ + Hexadecanoate (n-C16:0) in the periplasm. Phospholipase A1 (phosphatidylethanolamine, n-C16:0) (periplasm) (EC 3.1.1.32), no gene assigned.
- H2O + Phosphatidylethanolamine (dihexadec-9enoyl, n-C16:1) -> 2-Acyl-sn-glycero-3-phosphoethanolamine (n-C16:1) + H+ + Hexadecenoate (n-C16:1) in the periplasm. Phospholipase A1 (phosphatidylethanolamine, n-C16:1) (periplasm), no gene assigned.
- H2O + Phosphatidylethanolamine (dioctadecanoyl, n-C18:0) -> 2-Acyl-sn-glycero-3-phosphoethanolamine (n-C18:0) + H+ + Octadecanoate (n-C18:0) in the periplasm. Phospholipase A1 (phosphatidylethanolamine, n-C18:0) (periplasm) (EC 3.1.1.32), no gene assigned.
- H2O + Phosphatidylethanolamine (dioctadec-11-enoyl, n-C18:1) -> 2-Acyl-sn-glycero-3-phosphoethanolamine (n-C18:1) + H+ + Octadecenoate (n-C18:1) in the periplasm. Phospholipase A1 (phosphatidylethanolamine, n-C18:1) (periplasm), no gene assigned.

Genes: WP_058888778.1, WP_083504829.1, WP_083504783.1, WP_058888202.1, WP_058889305.1, WP_083504662.1, WP_058888505.1, WP_058888779.1, WP_083504809.1, WP_058887952.1, WP_083504720.1, WP_058888498.1, WP_058888599.1